One subsystem of EMBL GEMs Paenibacillus pabuli NBRC 13638, a genome-scale metabolic model of Paenibacillus pabuli NBRC 13638: 13 reactions and 15 genes.
The model file names no subsystems; reactions are grouped by the subsystem or pathway that their identifiers have in BiGG, VMH, KEGG or MetaCyc, so a group may be only a fragment of its pathway.

1. Oxoglutarate dehydrogenase (dihydrolipoamide S-succinyltransferase), EC 2.3.1.61
   CoA + S Succinyldihydrolipoamide -> Succinyl-CoA + Dihydrolipoamide  (cytosol)

2. Succinyl-CoA synthetase (ADP-forming), EC 6.2.1.5
   ATP + CoA + Succinate <-> ADP + Phosphate + Succinyl-CoA  (cytosol)
   Genes: WP_024630202.1 and WP_053783785.1

3. Fumarase, EC 4.2.1.2
   Fumarate + H2O <-> L-Malate  (cytosol)
   Genes: WP_062319921.1

4. Malate dehydrogenase, EC 1.1.1.37
   L-Malate + NAD+ <-> H+ + NADH + Oxaloacetate  (cytosol)
   Genes: WP_062319425.1 or WP_062329570.1

5. Citrate synthase, EC 2.3.3.3
   Acetyl-CoA + H2O + Oxaloacetate -> Citrate + CoA + H+  (cytosol)
   Genes: WP_062329574.1

6. Aconitase, EC 4.2.1.3
   Citrate <-> Isocitrate  (cytosol)
   Genes: WP_062326223.1

7. Aconitase (half-reaction B, Isocitrate hydro-lyase), EC 4.2.1.3
   Cis-Aconitate + H2O <-> Isocitrate  (cytosol)
   Genes: WP_062326223.1

8. Isocitrate dehydrogenase (NADP), EC 1.1.1.42
   Isocitrate + NADP+ <-> 2-Oxoglutarate + CO2 + NADPH  (cytosol)
   Genes: WP_062329572.1

9. 2-Oxogluterate dehydrogenase, EC 2.3.1.61
   2-Oxoglutarate + CoA + NAD+ -> CO2 + NADH + Succinyl-CoA  (cytosol)
   Genes: WP_024630356.1 and WP_062320243.1 and WP_062320245.1

10. Aconitase (half-reaction A, Citrate hydro-lyase), EC 4.2.1.3
   Citrate <-> Cis-Aconitate + H2O  (cytosol)
   Genes: WP_062326223.1

11. Malate dehydrogenase (ubiquinone 8 as acceptor)
   L-Malate + Ubiquinone-8 -> Oxaloacetate + Ubiquinol-8  (cytosol)
   Genes: WP_062327901.1

12. Malate dehydrogenase (menaquinone 8 as acceptor)
   L-Malate + Menaquinone 8 -> Menaquinol 8 + Oxaloacetate  (cytosol)
   Genes: WP_062327901.1

13. Succinate dehydrogenase, EC 1.3.5.1
   FADH2 + Fumarate -> FAD + Succinate  (cytosol)
   Genes: WP_062324116.1 and WP_062324117.1 and WP_062324215.1

Genes: WP_062326223.1, WP_024630356.1, WP_062320243.1, WP_062320245.1, WP_062329574.1, WP_062319921.1, WP_062329572.1, WP_062319425.1, WP_062329570.1, WP_062327901.1, WP_062324116.1, WP_062324117.1, WP_062324215.1, WP_024630202.1, WP_053783785.1

Subsystem: Citric Acid Cycle